Pyrroloquinoline quinone biosynthesis in Nitrincola nitratireducens

Class: Cofactor biosynthesis. Proteins placed by automatic annotation (unreviewed entries).

Member: pyrroloquinoline-quinone synthase (EC 1.3.3.11). Genes: pqqC (D791_02046, W9UUN4)
  6-(2-amino-2-carboxyethyl)-7,8-dioxo-1,2,3,4,7,8-hexahydroquinoline-2,4-dicarboxylate + 3 O2 = pyrroloquinoline quinone + 2 H2O2 + 2 H2O + H(+) [RHEA:10692]
Member: PqqA peptide cyclase (EC 1.21.98.4). Genes: moaA_1 (D791_02044, W9V1X3)
  [PQQ precursor protein] + S-adenosyl-L-methionine = E-Y cross-linked-[PQQ precursor protein] + 5'-deoxyadenosine + L-methionine + H(+) [RHEA:56836]
Other members. Genes: pqqB (D791_02047, W9UV56), pqqD (D791_02045, W9V4A1)
